A KEGG organism pathway
Organism: Kitasatospora setae (Prokaryotes > Bacteria > Actinomycetota > Kitasatospora)
The steps and any description are KEGG's general ones. This genome's genes are matched to them by orthology.

Reactions
- Chloroacetaldehyde => Chloroacetic acid. Chloroacetaldehyde + NAD+ + H2O <=> Chloroacetic acid + NADH + H+ (R05286, EC 1.2.1.3). Catalysed by aldehyde dehydrogenase (NAD+): KSE_20400, KSE_30090.
- trans-3-Chloro-2-propene-1-ol => trans-3-Chloroallyl aldehyde. trans-3-Chloro-2-propene-1-ol + NAD+ <=> trans-3-Chloroallyl aldehyde + NADH + H+ (R05233, EC 1.1.1.1). Catalysed by S-(hydroxymethyl)glutathione dehydrogenase / alcohol dehydrogenase: KSE_01540, KSE_24060; acetaldehyde dehydrogenase / alcohol dehydrogenase: adhE (KSE_27680); alcohol dehydrogenase, propanol-preferring: KSE_23240, adh (KSE_66420).
- trans-3-Chloroallyl aldehyde => trans-3-Chloroacrylic acid. trans-3-Chloroallyl aldehyde + H2O <=> trans-3-Chloroacrylic acid + 2 H+ (R05237, EC 1.2.1.3). Catalysed by aldehyde dehydrogenase (NAD+): KSE_20400, KSE_30090.
- cis-3-Chloro-2-propene-1-ol => cis-3-Chloroallyl aldehyde. cis-3-Chloro-2-propene-1-ol + NAD+ <=> cis-3-Chloroallyl aldehyde + NADH + H+ (R05234, EC 1.1.1.1). Catalysed by S-(hydroxymethyl)glutathione dehydrogenase / alcohol dehydrogenase: KSE_01540, KSE_24060; acetaldehyde dehydrogenase / alcohol dehydrogenase: adhE; alcohol dehydrogenase, propanol-preferring: KSE_23240, adh.
- cis-3-Chloroallyl aldehyde => cis-3-Chloroacrylic acid. cis-3-Chloroallyl aldehyde + H2O <=> cis-3-Chloroacrylic acid + 2 H+ (R05238, EC 1.2.1.3). Catalysed by aldehyde dehydrogenase (NAD+): KSE_20400, KSE_30090.

The pathway described above: Chloroalkane and chloroalkene degradation - Kitasatospora setae
KEGG pathway ksk00625
Class: Metabolism > Xenobiotics biodegradation and metabolism
